Nutrient uptake > metal homeostasis > iron > long-distance iron transport > metal chelator nicotianamine transporter (TCR)
Sorghum bicolor, MapMan bin assignment (PLAZA 5.0)

Identifier: 25.4.2.5.3
Parent bin: Nutrient uptake > metal homeostasis > iron > long-distance iron transport

Genes assigned to this bin (3):
- LOC8058540 (tetracycline resistance protein, class H)
- LOC8062849 (hippocampus abundant transcript 1 protein)
- LOC8076055 (hippocampus abundant transcript 1 protein)
